EMBL GEMs Halanaerobium kushneri ATCC 700103: NAD Metabolism
Organism: Halanaerobium kushneri ATCC 700103
5 reactions and 4 genes.
The model file names no subsystems; reactions are grouped by the subsystem or pathway that their identifiers have in BiGG, VMH, KEGG or MetaCyc, so a group may be only a fragment of its pathway.

1. Nicotinate-mononucleotide adenylyltransferase (NADS2), EC 6.3.5.1
   ATP + Deamino-NAD+ + L-Glutamine + H2O → AMP + L-Glutamate + H+ + Nicotinamide adenine dinucleotide + Diphosphate  (cytosol)
   Genes: WP_076546057.1

2. Nicotinamide ribonucleotide phosphohydrolase (NMNHYD), EC 3.1.3.5
   H2O + NMN → Phosphate + N Ribosylnicotinamide C11H15N2O5  (cytosol)
   Genes: WP_076545499.1

3. Purine nucleoside phosphorylase (PNP), EC 2.4.2.1
   Phosphate + N Ribosylnicotinamide C11H15N2O5 ⇌ H+ + Nicotinamide + Alpha-D-Ribose 1-phosphate  (cytosol)
   Genes: WP_076543585.1 or WP_076545922.1

4. Nicotinate D-ribonucleotide synthase (ATP) (NICRNS), EC 2.7.1.173
   ATP + Nicotinate D-ribonucleoside → ADP + H+ + Nicotinate D-ribonucleotide  (cytosol)

5. 5'-nucleotidase (NT5C), EC 3.1.3.5
   H2O + Nicotinate D-ribonucleotide → Phosphate + Nicotinate D-ribonucleoside  (cytosol)
   Genes: WP_076545499.1